Clusters of the STRING functional association network
Organism: Methanobrevibacter ruminantium M1

Mixed, incl. Aldo/keto reductase family, and CAAX-box protein maturation: dsbD, MRU_RS01120, MRU_RS01235, MRU_RS01240, MRU_RS01815, MRU_RS01940, MRU_RS02110, MRU_RS02115, MRU_RS02245, MRU_RS03510, MRU_RS03515, MRU_RS03520, MRU_RS03770, MRU_RS03910, MRU_RS03940, MRU_RS04690, MRU_RS04695, MRU_RS04700, MRU_RS04725, MRU_RS04995, MRU_RS05000, MRU_RS05005, MRU_RS05010, MRU_RS05565, MRU_RS05570, MRU_RS05575, MRU_RS05620, MRU_RS11210, MRU_RS06635, MRU_RS06640, MRU_RS07995, MRU_RS08625, MRU_RS09505, MRU_RS09510, MRU_RS10945
Mixed, incl. Aldo/keto reductase family, and EamA domain: dsbD, MRU_RS01120, MRU_RS01235, MRU_RS01240, MRU_RS01815, MRU_RS01940, MRU_RS02110, MRU_RS02115, MRU_RS02245, MRU_RS03910, MRU_RS03940, MRU_RS04690, MRU_RS04695, MRU_RS04700, MRU_RS04725, MRU_RS05565, MRU_RS05570, MRU_RS05575, MRU_RS05620, MRU_RS07995, MRU_RS08625, MRU_RS09505, MRU_RS09510, MRU_RS10945
Mixed, incl. Aldo/keto reductase family, and EamA domain: dsbD, MRU_RS01120, MRU_RS01235, MRU_RS01240, MRU_RS01815, MRU_RS01940, MRU_RS02110, MRU_RS02115, MRU_RS02245, MRU_RS03910, MRU_RS03940, MRU_RS05565, MRU_RS05570, MRU_RS05575, MRU_RS05620, MRU_RS07995, MRU_RS08625, MRU_RS10945
Mixed, incl. Ribonuclease H-like superfamily, and EamA domain: dsbD, MRU_RS01940, MRU_RS02110, MRU_RS02115, MRU_RS03940, MRU_RS05565, MRU_RS05570, MRU_RS05575, MRU_RS07995, MRU_RS10945
Mixed, incl. EamA domain, and Lipid A metabolic process: dsbD, MRU_RS02110, MRU_RS02115, MRU_RS07995, MRU_RS10945
Aldo-keto reductase, and CAAX-box protein maturation: MRU_RS01120, MRU_RS01235, MRU_RS01240, MRU_RS01815, MRU_RS03910, MRU_RS08625
Mixed, incl. Nitroreductase, and Organic phosphonate metabolic process: MRU_RS03510, MRU_RS03515, MRU_RS03520, MRU_RS03770, MRU_RS04995, MRU_RS05000, MRU_RS05005, MRU_RS05010, MRU_RS11210, MRU_RS06635, MRU_RS06640
Nitroreductase, and Inorganic anion transmembrane transporter activity: MRU_RS03770, MRU_RS04995, MRU_RS05000, MRU_RS05005, MRU_RS05010
Mostly uncharacterized, incl. IrrE N-terminal-like domain, and Helix-turn-helix XRE-family like proteins: dptF, dptG, dptH, MRU_RS01665, MRU_RS01670, MRU_RS02070, MRU_RS03225, MRU_RS03275, MRU_RS03925, MRU_RS03930, MRU_RS03945, MRU_RS04215, MRU_RS04225, MRU_RS05155, MRU_RS05685, relB, MRU_RS05800, MRU_RS05810, MRU_RS05815, MRU_RS05820, MRU_RS05825, MRU_RS05830, MRU_RS05835, MRU_RS06425, MRU_RS07510, MRU_RS07515, MRU_RS07525, MRU_RS07975, MRU_RS08680, ade, MRU_RS08690, MRU_RS08695, MRU_RS08700, mru_1740, speB, pdaD, MRU_RS09480, MRU_RS09715, MRU_RS09720, MRU_RS09725, MRU_RS10815
Mostly uncharacterized, incl. IrrE N-terminal-like domain, and Helix-turn-helix XRE-family like proteins: MRU_RS03225, MRU_RS03275, MRU_RS03925, MRU_RS03930, MRU_RS03945, MRU_RS04215, MRU_RS04225, MRU_RS05155, MRU_RS05685, relB, MRU_RS05800, MRU_RS05810, MRU_RS05815, MRU_RS05820, MRU_RS05825, MRU_RS05830, MRU_RS05835, MRU_RS07975, MRU_RS08680, ade, MRU_RS08690, MRU_RS08695, MRU_RS08700, mru_1740, speB, pdaD, MRU_RS09480, MRU_RS09715, MRU_RS09720, MRU_RS09725, MRU_RS10815
Mixed, incl. IrrE N-terminal-like domain, and Helix-turn-helix XRE-family like proteins: MRU_RS03945, MRU_RS05685, relB, MRU_RS05800, MRU_RS05810, MRU_RS05815, MRU_RS05820, MRU_RS05825, MRU_RS05830, MRU_RS05835, MRU_RS08680, ade, MRU_RS08690, MRU_RS08695, MRU_RS08700, mru_1740, speB, pdaD, MRU_RS09715, MRU_RS09720, MRU_RS09725
Mixed, incl. IrrE N-terminal-like domain, and Helix-turn-helix XRE-family like proteins: MRU_RS03945, MRU_RS05685, relB, MRU_RS05800, MRU_RS05810, MRU_RS05815, MRU_RS05820, MRU_RS05825, MRU_RS05830, MRU_RS05835, MRU_RS09715, MRU_RS09720, MRU_RS09725
IrrE N-terminal-like domain, and Helix-turn-helix XRE-family like proteins: MRU_RS05685, relB, MRU_RS09715, MRU_RS09720, MRU_RS09725
Mixed, incl. Purine-containing compound catabolic process, and CAAX-box protein maturation: MRU_RS08680, ade, MRU_RS08690, MRU_RS08695, MRU_RS08700, mru_1740
Preribosome, large subunit precursor, and Ribosomal large subunit binding: eif6, MRU_RS03015, MRU_RS06750, rps8e, MRU_RS08650
Mixed, incl. Helix-hairpin-helix DNA-binding motif class 1, and Von Willebrand factor, type A: MRU_RS03275, MRU_RS04225, MRU_RS05155, MRU_RS07975, MRU_RS09480, MRU_RS10815
Mixed, incl. Fucose metabolic process, and Helicase HerA, central domain: dptF, dptG, dptH, MRU_RS01665, MRU_RS01670
Mixed, incl. Double zinc ribbon, and YaeB-like: MRU_RS06815, MRU_RS06820, MRU_RS06825, MRU_RS11215, MRU_RS11085, MRU_RS11090, MRU_RS12110, tsaA
Mixed, incl. TOBE domain, and Iron-sulfur cluster assembly: MRU_RS00930, MRU_RS00935, cstA, MRU_RS00945, MRU_RS02415, MRU_RS02745, MRU_RS02750, MRU_RS02755, MRU_RS04615, dmpI, mop1, mop2, mop3, mop4, mop5, nifU, nifS, MRU_RS09555, MRU_RS09560, sufBD, sufC, MRU_RS10230
Mixed, incl. Iron-sulfur cluster assembly, and ABC transporter: MRU_RS00930, MRU_RS00935, cstA, MRU_RS00945, MRU_RS02415, nifU, nifS, MRU_RS09555, MRU_RS09560, sufBD, sufC
Iron-sulfur cluster assembly: MRU_RS02415, nifU, nifS, sufBD, sufC
Mixed, incl. TOBE domain, and Benzoate degradation: MRU_RS02745, MRU_RS02750, MRU_RS02755, MRU_RS04615, dmpI, mop1, mop2, mop3, mop4, mop5, MRU_RS10230
TOBE domain: MRU_RS04615, mop1, mop2, mop3, mop4, mop5
Mixed, incl. RNA-splicing ligase, RtcB, and RNA splicing, via endonucleolytic cleavage and ligation: MRU_RS02155, MRU_RS02160, rtcB, MRU_RS05260, MRU_RS05265, MRU_RS06555
Mixed, incl. ParB/Sulfiredoxin, and AAA domain: MRU_RS01450, MRU_RS01455, MRU_RS01460, MRU_RS01465, MRU_RS01470, MRU_RS01475, mru_0284, MRU_RS01485, MRU_RS06585, MRU_RS06590, MRU_RS10200, minD, segB
Mixed, incl. ParB/Sulfiredoxin, and Nucleoside salvage: MRU_RS01450, MRU_RS01455, MRU_RS01460, MRU_RS01465, MRU_RS01470, MRU_RS01475, mru_0284, MRU_RS01485
Mixed, incl. AAA domain, and ParB/Sulfiredoxin: MRU_RS06585, MRU_RS06590, MRU_RS10200, minD, segB
Mixed, incl. P-type ATPase, subfamily IB, and Cation efflux family: MRU_RS01025, MRU_RS01030, MRU_RS01035, MRU_RS02340, gshA1, gshA2, MRU_RS02705, MRU_RS02710, feoA, feoB2, MRU_RS02725, MRU_RS04125, MRU_RS04130, MRU_RS04135, MRU_RS04140, pgk2B, MRU_RS04150, MRU_RS04175, MRU_RS06665, MRU_RS06670, MRU_RS06685, MRU_RS06695, MRU_RS06700, feoB1, MRU_RS08810, MRU_RS08815, MRU_RS09305, MRU_RS09315, MRU_RS09320
Mixed, incl. P-type ATPase, subfamily IB, and Nucleoside recognition: MRU_RS01025, MRU_RS01030, MRU_RS01035, MRU_RS02705, MRU_RS02710, feoA, feoB2, MRU_RS02725, MRU_RS04175, MRU_RS06665, MRU_RS06670, MRU_RS06685, MRU_RS06695, MRU_RS06700, feoB1, MRU_RS08810, MRU_RS08815, MRU_RS09305, MRU_RS09315, MRU_RS09320
Mixed, incl. P-type ATPase, subfamily IB, and ArsR-like helix-turn-helix domain: MRU_RS01025, MRU_RS01030, MRU_RS01035, MRU_RS02705, MRU_RS02710, MRU_RS04175, MRU_RS06665, MRU_RS06670, MRU_RS08810, MRU_RS08815, MRU_RS09305, MRU_RS09315, MRU_RS09320
Mixed, incl. Heavy-metal-associated domain, and Cation efflux family: MRU_RS01025, MRU_RS01030, MRU_RS01035, MRU_RS04175, MRU_RS06665, MRU_RS06670
Mixed, incl. Nucleoside recognition, and Ferrous iron transporter FeoA domain: feoA, feoB2, MRU_RS02725, MRU_RS06685, MRU_RS06695, MRU_RS06700, feoB1
Mixed, incl. ATP-cone domain, and Calcineurin-like phosphoesterase domain, ApaH type: MRU_RS04125, MRU_RS04130, MRU_RS04135, pgk2B, MRU_RS04150
Mostly uncharacterized, incl. Transposase DDE domain, and Peptidase C39 family: MRU_RS11160, MRU_RS00325, MRU_RS00600, MRU_RS00605, MRU_RS00610, MRU_RS00615, MRU_RS01265, MRU_RS01270, MRU_RS01275, secG, MRU_RS01820, MRU_RS01825, MRU_RS01830, MRU_RS03830, MRU_RS04780, MRU_RS05165, MRU_RS05170, MRU_RS06035, MRU_RS06040, vsr, ubiB3, MRU_RS07910, MRU_RS07915, MRU_RS07925, MRU_RS07930, MRU_RS08040, MRU_RS08045, MRU_RS08050, MRU_RS08830, MRU_RS10800, MRU_RS10805, mru_2150, MRU_RS10880, MRU_RS10885, MRU_RS10890, MRU_RS10895, MRU_RS10905, MRU_RS10910, MRU_RS11125, MRU_RS11130
Mostly uncharacterized, incl. Peptidase C39 family, and Domain of unknown function DUF6569: MRU_RS11160, MRU_RS00325, MRU_RS00600, MRU_RS00605, MRU_RS00610, MRU_RS00615, MRU_RS04780, MRU_RS05165, MRU_RS05170, vsr, ubiB3, MRU_RS07910, MRU_RS07915, MRU_RS07925, MRU_RS07930, MRU_RS10880, MRU_RS10885, MRU_RS10890, MRU_RS10895, MRU_RS10905, MRU_RS10910, MRU_RS11125, MRU_RS11130
Mixed, incl. Peptidase C39 family, and Domain of unknown function DUF6569: MRU_RS11160, MRU_RS00325, MRU_RS00600, MRU_RS00605, MRU_RS00610, MRU_RS00615, MRU_RS04780, MRU_RS05165, MRU_RS05170, vsr, MRU_RS10880, MRU_RS10885, MRU_RS10890, MRU_RS10895, MRU_RS10905, MRU_RS10910, MRU_RS11125, MRU_RS11130
Mixed, incl. Domain of unknown function DUF6569, and HIRAN domain: MRU_RS11160, MRU_RS00325, MRU_RS00600, MRU_RS00605, MRU_RS00610, MRU_RS00615, MRU_RS04780, MRU_RS05165, MRU_RS05170, vsr, MRU_RS11125, MRU_RS11130
Mixed, incl. HIRAN domain, and Mismatch repair: MRU_RS11160, MRU_RS00325, MRU_RS04780, vsr, MRU_RS11125, MRU_RS11130
Mixed, incl. Tetratricopeptide repeats, and Peptidase C39 family: MRU_RS10880, MRU_RS10885, MRU_RS10890, MRU_RS10895, MRU_RS10905, MRU_RS10910
Peptidyl-histidine modification, and Sm domain: dph2, MRU_RS06410, fusA, hel308, dphB
